Reactions with no subsystem in Tyzzerella nexilis (metagenomic species pangenome msp_0246) (part 1 of 3)
Subsystem of Gut microbiome atlas model msp_0246, a genome-scale metabolic model of Tyzzerella nexilis (metagenomic species pangenome msp_0246). It holds 524 reactions.

reaction | equation | compartment | EC | gene rule | PMID
Ferrocytochrome-c:hydrogen-peroxide oxidoreductase | H2O2 + 2 H+ + 2 Cytochrome c2+ => 2 H2O + 2 Cytochrome c3+ | cytosol | 1.11.1.5 | - | -
Raffinose:raffinose alpha-D-galactosyltransferase | 2 Melitose <=> Sucrose + 1F-alpha-D-Galactosylraffinose | cytosol | 2.4.1.166 | - | -
Triphosphate phosphohydrolase | Phosphate + PPi => H2O + Triphosphate | cytosol | 3.6.1.25, 3.6.1.1 | - | -
ATP:polyphosphate phosphotransferase | ADP + H+ + Triphosphate => ATP + PPi | cytosol | 2.7.4.1 | - | -
adenylate kinase (Inorganic triphosphate) | AMP + H+ + Triphosphate <=> ADP + PPi | cytosol | 2.7.4.3 | - | -
S-Adenosyl-L-homocysteine aminohydrolase | NH3 + S-Inosyl-L-homocysteine => H2O + S-Adenosyl-homocysteine + H+ | cytosol | 3.5.4.28 | - | -
uroporphyrinogen methyltransferase | 2 S-Adenosyl-L-methionine + UroporphyrinogenIII <=> 2 S-Adenosyl-homocysteine + 4 H+ + Sirohydrochlorin | cytosol | 2.1.1.107 | - | -
sirohydrochlorin ferrochelatase | Fe2+ + Sirohydrochlorin <=> 2 H+ + Siroheme | cytosol | - | - | -
Biomass_Bacteria | 54.613 H2O + 59.98 ATP + 0.001787 NAD + 4.5e-05 NADH + 0.000335 NADPH + 0.000112 NADP + 0.000168 CoA + 0.01128 NH3 + 0.000223 FAD + 0.000223 Pyridoxal phosphate + 0.000223 S-Adenosyl-L-methionine + 0.000279 Acetyl-CoA + 0.2557 L-Glutamate + 0.000223 Heme + 0.003008 Mn2+ + 0.5953 Glycine + 0.003008 Zn2+ + 0.4991 L-Alanine + 0.2091 GTP + 0.3334 L-Lysine + 0.2342 L-Aspartate + 0.000223 GSH + 0.00376 Sulfate + 0.2874 L-Arginine + 0.1298 CTP + 0.2557 L-Glutamine + 0.2097 L-Serine + 0.000223 TPP + 0.003008 Cu2+ + 0.1493 L-Methionine + 0.1401 UTP + 0.004512 Ca2+ + 0.05523 L-Tryptophan + 0.18 L-Phenylalanine + 0.134 L-Tyrosine + 3.1e-05 Malonyl-CoA + 9.8e-05 Succinyl-CoA + 0.08899 L-Cysteine + 0.000223 Tetrahydrofolate + 0.004512 Cl- + 0.4378 L-Leucine + 0.02481 dATP + 0.03327 Putrescine + 0.0921 L-Histidine + 0.000223 5-10-Methylenetetrahydrofolate + 0.2148 L-Proline + 0.2342 L-Asparagine + 0.003008 Co2+ + 0.4119 L-Valine + 0.2465 L-Threonine + 0.000223 10-Formyltetrahydrofolate + 0.000223 Chorismate + 0.000223 Riboflavin + 0.02561 dGTP + 0.007519 Mg + 0.006744 Spermidine + 0.2823 L-Isoleucine + 0.000223 5-Methyltetrahydrofolate + 0.02561 dCTP + 0.02481 TTP + 0.000223 Siroheme + 5.5e-05 Bactoprenyl diphosphate + 0.006767 Fe2+ + 0.006767 fe3 + 0.001345 two linked disacharide tripeptide murein units (uncrosslinked, middle of chain) + 0.000605 two disacharide linked murein units, tripeptide crosslinked tetrapeptide (A2pm->D-ala) (middle of chain) + 0.005381 two linked disacharide tetrapeptide murein units (uncrosslinked, middle of chain) + 0.005448 two disacharide linked murein units, tetrapeptide corsslinked tetrapeptide (A2pm->D-ala) (middle of chain) + 0.000673 three disacharide linked murein units (tetrapeptide crosslinked tetrapeptide (A2pm->D-ala) & tetrapeptide corsslinked tetrapeptide (A2pm->D-ala)) (middle of chain) => 59.81 ADP + 58.8062 Phosphate + 0.7498 PPi + 59.81 H+ + Biomass | cytosol | - | - | -
Acetyl-CoA:glycine C-acetyltransferase | CoA + 2-Amino-acetoacetate => Acetyl-CoA + Glycine | cytosol | 2.3.1.29 | - | -
Acetyl-CoA:maltose O-acetyltransferase | Acetyl-CoA + Maltose => CoA + Acetyl-maltose | cytosol | 2.3.1.79 | - | -
dTDP-4-acetamido-4,6-dideoxy-D-glucose:2-oxoglutarate | CoA + 2-Oxoglutarate + H+ + dTDP-4-acetamido-4,6-dideoxy-D-glucose <=> Acetyl-CoA + L-Glutamate + dTDP-4-oxo-6-deoxy-D-glucose | cytosol | 2.6.1.33 | - | -
Acetyl-CoA:chloramphenicol O3-acetyltransferase | Acetyl-CoA + Chloramphenicol => CoA + Chloramphenicol 3-acetate | cytosol | 2.3.1.28 | - | -
Acyl-CoA:beta-D-galactoside 6-acetyltransferase | Acetyl-CoA + beta-D-Galactoside => CoA + 6-Acetyl-beta-D-galactoside | cytosol | 2.3.1.18 | - | -
Acetyl-CoA:carbon-dioxide ligase (ADP-forming) | Acetyl-CoA + Carboxybiotin-carboxyl-carrier protein => Malonyl-CoA + Holo-[carboxylase] | cytosol | 6.4.1.2 | - | -
biotin-carboxyl-carrier-protein:carbon-dioxide ligase (ADP-forming) | ATP + H2CO3 + Holo-[carboxylase] <=> ADP + Phosphate + H+ + Carboxybiotin-carboxyl-carrier protein | cytosol | 6.3.4.14 | - | -
Acetyl-CoA:heparan-alpha-D-glucosaminide N-acetyltransferase | Acetyl-CoA + Heparan sulfate alpha-D-glucosaminide <=> CoA + Heparan sulfate N-acetyl-alpha-D-glucosaminide | cytosol | 2.3.1.78 | - | -
D-glucose O-acetyltransferase | Acetyl-CoA + D-Glucose => CoA + 6-Acetyl-D-glucose | cytosol | 2.3.1.79 | - | -
Spermidine acetyltransferase (N8) | Acetyl-CoA + Spermidine => CoA + H+ + N8-Acetylspermidine | cytosol | 2.3.1.57 | - | -
Spermidine acetyltransferase (spermine) | 2 Acetyl-CoA + Spermine => 2 CoA + 2 H+ + N1,N12-Diacetylspermine | cytosol | 2.3.1.57 | - | -
alpha-ketoglutarate:CoA ligase | Acetyl-CoA + 2-Oxoglutarate => CoA + H+ + trans-homoaconitate | cytosol | 4.1.3.- | - | -
Enoyl-CoA hydratase/aldolase | H2O + 4-Coumaroyl-CoA <=> Acetyl-CoA + p-Hydroxybenzaldehyde | cytosol | - | - | -
4-hydroxybenzoyl-CoA formation | H2O + NAD + CoA + 4-Coumaroyl-CoA <=> NADH + Acetyl-CoA + H+ + 4-hydroxybenoyl-CoA | cytosol | - | - | -
acetyl-CoA:phosphinothricin N-acetyltransferase | Acetyl-CoA + Phosphinothricin <=> CoA + N-Acetylphinothricin | cytosol | 2.3.1.183 | - | -
4-hydroxybenzoate formation | H2O + 4-hydroxybenoyl-CoA <=> CoA + H+ + 4-Hydroxybenzoate | cytosol | - | - | -
4-hydroxy-benzyl-alcohol dehydrogenase | NAD + 4-Hydroxy-benzylalcohol <=> NADH + H+ + p-Hydroxybenzaldehyde | cytosol | - | - | -
10-Formyltetrahydrofolate:L-glutamate ligase (ADP-forming) | ATP + L-Glutamate + 10-Formyltetrahydrofolate => ADP + Phosphate + H+ + 10-Formyl-THF-L-glutamate | cytosol | 6.3.2.12, 6.3.2.17 | - | -
10-Formyltetrahydrofolyl L-glutamate:L-glutamate gamma-ligase | ATP + L-Glutamate + 10-Formyl-THF-L-glutamate => ADP + Phosphate + H+ + 10-Formyl-THF-polyglutamate | cytosol | 6.3.2.17 | - | -
4-Hydroxy-L-glutamate:2-oxoglutarate aminotransferase | 2-Oxoglutarate + 4-Hydroxy-L-glutamate <=> L-Glutamate + 4-Hydroxy-2-oxoglutarate | cytosol | 2.6.1.23, 2.6.1.1 | - | -
L-Glutamate:ferredoxin oxidoreductase (transaminating) | 2 L-Glutamate + Oxidizedferredoxin <=> 2-Oxoglutarate + L-Glutamine + 2 H+ + Reducedferredoxin | cytosol | 1.4.7.1 | - | -
Oxalosuccinate:NADP+ oxidoreductase (decarboxylating) | NADPH + CO2 + 2-Oxoglutarate => NADP + 2 H+ + Oxalosuccinate | cytosol | 1.1.1.42 | - | -
2-oxoglutarate synthase (rev) | CO2 + H+ + Succinyl-CoA + Reducedferredoxin <=> CoA + 2-Oxoglutarate + Oxidizedferredoxin | cytosol | 1.2.7.3 | - | -
rxn11732 | NADH + 2-Oxoglutarate + H+ => NAD + 2-Hydroxyglutarate | cytosol | 1.1.1.95 | - | -
Reduced ferredoxin:H+ oxidoreductase | 2 Oxidizedferredoxin + H2 => 2 H+ + 2 Reducedferredoxin | cytosol | 1.12.7.2 | - | -
Ferredoxin:NADP+ oxidoreductase | NADP + H+ + Reducedferredoxin <=> NADPH + Oxidizedferredoxin | cytosol | 1.18.1.2 | - | -
rxn05938 | CoA + Pyruvate + Oxidizedferredoxin => CO2 + Acetyl-CoA + H+ + Reducedferredoxin | cytosol | 1.2.7.1 | - | -
2-oxobutanoate:ferredoxin 2-oxidoreductase (CoA-propionylating) | CoA + 2-Oxobutyrate + Oxidizedferredoxin <=> CO2 + H+ + Propionyl-CoA + Reducedferredoxin | cytosol | 1.2.7.1, 1.2.7.2 | - | -
3-(indol-3-yl)pyruvate:ferredoxin oxidoreductase | CO2 + H+ + S-2-(Indol-3-yl)acetyl-CoA + Reducedferredoxin => CoA + Indolepyruvate + Oxidizedferredoxin | cytosol | 1.2.7.8 | - | -
Glycodeoxycholate amidohydrolase | H2O + Glycodeoxycholate <=> Glycine + Deoxycholate | cytosol | 3.5.1.24 | - | -
glycine-cleavage complex (lipoamide), mitochondrial | Glycine + H+ + Lipoamide <=> CO2 + S-aminomethyldihydrolipoamide | cytosol | 1.4.4.2 | - | -
acetyl-phosphate ammonia:thioredoxin disulfide | Phosphate + Glycine + 2 H+ + trdrd => H2O + NH3 + Acetylphosphate + trdox | cytosol | 1.21.4.2 | - | -
peptide-L-methionine:thioredoxin-disulfide S-oxidoreductase | H2O + trdox + Peptide-L-methionine <=> trdrd + Peptide-L-methionine (S)-S-oxide | cytosol | 1.8.4.11 | - | -
APSPTi | APS + trdrd => AMP + Sulfite + trdox | cytosol | 1.8.4.10 | - | -
L-methionine:thioredoxin-disulfide S-oxidoreductase | H2O + L-Methionine + trdox <=> trdrd + L-Methionine (S)-S-oxide | cytosol | 1.8.4.11, 1.8.4.13 | - | -
cysteine synthase (Thiosulfate) | H2S2O3 + O-Acetyl-L-serine + trdrd => Acetate + Sulfite + L-Cysteine + trdox | cytosol | 4.2.99.8, 2.5.1.47, 2.5.1.49 | - | -
O-Acetylhomoserine succinate-lyase (adding cysteine) | Selenocysteine + O-Acetylhomoserine <=> Acetate + H+ + Selenocystathionine | cytosol | 2.5.1.48 | - | -
Selenocystathionine Lysteine-lyase (deaminating) | H2O + Selenocystathionine <=> NH3 + 2-Oxobutyrate + Selenocysteine | cytosol | 4.4.1.1 | - | -
(S)-2-Aceto-2-hydroxybutanoate pyruvate-lyase (carboxylating) | 2-Oxobutyrate + 2-Hydroxyethyl-ThPP => TPP + 2-Aceto-2-hydroxybutanoate | cytosol | 2.2.1.6 | - | -
2-Acetolactate pyruvate-lyase (carboxylating) | TPP + ALCTT <=> Pyruvate + 2-Hydroxyethyl-ThPP | cytosol | 2.2.1.6 | - | -
Cystathionine L-homocysteine-lyase (deaminating) | H2O + Cystathionine <=> NH3 + Pyruvate + Homocysteine | cytosol | 4.4.1.8 | - | -
L-2,4-Diaminobutanoate:pyruvate aminotransferase | Pyruvate + L-2,4-Diaminobutyrate <=> L-Alanine + L-Aspartate4-semialdehyde | cytosol | 2.6.1.46 | - | -
N-Acetylmuramoyl-Ala amidohydrolase | H2O + N-Acetylmuramoyl-Ala <=> L-Alanine + N-Acetyl-D-muramoate | cytosol | 3.5.1.28 | - | -
N-Acetylmuramoyl-Ala amidohydrolase | H2O + N-Acetylmuramoyl-Ala <=> L-Alanine + N-Acetylmuramate | cytosol | 3.5.1.28 | - | -
Phosphoenolpyruvate:protein-L-histidine N-pros-phosphotransferase | Pyruvate + H+ + Protein N-pros-phosphohistidine => Phosphoenolpyruvate + Protein histidine | cytosol | 2.7.3.9 | - | -
CTP:pyruvate O2-phosphotransferase | Phosphoenolpyruvate + CDP => Pyruvate + CTP | cytosol | 2.7.1.40 | - | -
PDH2 | CoA + Pyruvate + FMN + H+ => CO2 + Acetyl-CoA + FMNH2 | cytosol | 1.2.7.1 | - | -
TMDSf | 5-10-Methylenetetrahydrofolate + dUMP + FMNH2 <=> FMN + Tetrahydrofolate + dTMP | cytosol | 2.1.1.45 | - | -
5,6,7,8-Tetrahydrofolate:NAD+ oxidoreductase | NAD + Tetrahydrofolate => NADH + 3 H+ + Folate | cytosol | 1.5.1.3 | - | -
5,6,7,8-Tetrahydrofolate:NADP+ oxidoreductase | NADP + Tetrahydrofolate => NADPH + 3 H+ + Folate | cytosol | 1.5.1.3 | - | -
Hypothetical enzyme | H2O + Pyruvate + Glyceraldehyde3-phosphate => Phosphate + CO2 + 1-Deoxy-D-xylulose | cytosol | - | - | -
thiazole synthesis from xylulose | L-Tyrosine + L-Cysteine + 1-Deoxy-D-xylulose => H2O + CO2 + NH3 + Pyruvate + 2 H+ + 4-Methyl-5--2-hydroxyethyl-thiazole + 4-Hydroxy-benzylalcohol | cytosol | - | - | -
rxn90004 | Pyruvate + dCTP <=> Phosphoenolpyruvate + dCDP | cytosol | 2.7.1.40 | - | -
UTP:pyruvate O2-phosphotransferase | UDP + Phosphoenolpyruvate => Pyruvate + UTP | cytosol | 2.7.1.40 | - | -
rxn90005 | Pyruvate + TTP <=> Phosphoenolpyruvate + dTDP | cytosol | 2.7.1.40 | - | -
ITP:pyruvate O2-phosphotransferase | Phosphoenolpyruvate + IDP => Pyruvate + ITP | cytosol | 2.7.1.40 | - | -
ITP:D-fructose-6-phosphate 1-phosphotransferase | ITP + D-fructose-6-phosphate => IDP + D-fructose-1,6-bisphosphate | cytosol | 2.7.1.11 | - | -
adentylate kinase (ITP) | AMP + ITP <=> ADP + IDP | cytosol | 2.7.4.3 | - | -
ITP:Sedoheptulose 7-phosphate 1-phosphotransferase | ITP + Sedoheptulose7-phosphate => IDP + Sedoheptulose 1,7-bisphosphate | cytosol | 2.7.1.11 | - | -
UTP:D-fructose-6-phosphate 1-phosphotransferase | UTP + D-fructose-6-phosphate => UDP + D-fructose-1,6-bisphosphate | cytosol | 2.7.1.11 | - | -
UTP:Sedoheptulose 7-phosphate 1-phosphotransferase | UTP + Sedoheptulose7-phosphate => UDP + Sedoheptulose 1,7-bisphosphate | cytosol | 2.7.1.11 | - | -
UDP-N-acetylglucosamine diphosphorylase | UTP + N-Acetyl-D-glucosamine1-phosphate <=> PPi + UDP-N-acetyl-D-galactosamine | cytosol | 2.7.7.23 | - | -
UDP-N-acetyl-D-galactosamine:D-glucuronyl-N-acetyl-1,3-beta-D- | UDP-N-acetyl-D-galactosamine + D-Glucuronyl-N-acetyl-1,3-beta-D-galactosaminylproteoglycan <=> UDP + N-Acetyl-beta-D-galactosaminyl-1,4-beta-D-glucuronyl-N-acetyl-1,3- beta-D-galactosaminylproteoglycan | cytosol | 2.4.1.175 | - | -
UDP-N-acetyl-D-galactosamine pyrophosphohydrolase (periplasm) | H2O + UDP-N-acetyl-D-galactosamine => UMP + N-Acetyl-D-galactosamine 1-phosphate | cytosol | 3.6.1.45 | - | -
UDPMurAc(oyl-L-Ala-D-gamma-Glu-L-Lys-D-Ala-D-Ala):undecaprenyl- | Undecaprenylphosphate + UDP-N-acetylmuramoyl-L-alanyl-D-glutamyl-L-lysyl-D-alanyl-D-alanine <=> UMP + N-acetylmuramoyl-L-alanyl-D-glutamyl-L-lysyl-D-alanyl-D-alanine-diphosphoundecaprenol | cytosol | 2.7.8.13 | - | -
UDP-N-acetylglucosamine-N-acetylmuramyl-(pentapeptide)pyrophosphoryl-undecaprenol N-acetylglucosamine transferase | UDP-N-acetylglucosamine + N-acetylmuramoyl-L-alanyl-D-glutamyl-L-lysyl-D-alanyl-D-alanine-diphosphoundecaprenol <=> UDP + Undecaprenyl-diphospho-N-acetylmuramoyl-(N-acetylglucosamine)-L-alanyl-D-glutamyl-L-lysyl-D-alanyl-D-alanine | cytosol | 2.4.1.227 | - | -
Undecaprenyl-diphospho-N-acetylmuramoyl-(N-acetylglucosamine)- | ATP + NH3 + Undecaprenyl-diphospho-N-acetylmuramoyl-(N-acetylglucosamine)-L-alanyl-D-glutamyl-L-lysyl-D-alanyl-D-alanine => ADP + Phosphate + H+ + Undecaprenyl-diphospho-N-acetylmuramoyl-(N-acetylglucosamine)-L-alanyl-D-glutaminyl-L-lysyl-D-alanyl-D-alanine | cytosol | 6.3.1.2 | - | -
CTP:D-fructose-6-phosphate 1-phosphotransferase | CTP + D-fructose-6-phosphate => CDP + D-fructose-1,6-bisphosphate | cytosol | 2.7.1.11 | - | -
CTP:Sedoheptulose 7-phosphate 1-phosphotransferase | CTP + Sedoheptulose7-phosphate => CDP + Sedoheptulose 1,7-bisphosphate | cytosol | 2.7.1.11 | - | -
CTP:N-acylneuraminate cytidylyltransferase | CTP + N-Acylneuraminate => PPi + CMP-N-acylneuraminate | cytosol | 2.7.7.43 | - | -
CDP-diacylglycerol synthetase (n-C12:0) | CTP + 1,2-didodecanoyl-sn-glycerol 3-phosphate <=> PPi + CDP-1,2-didodecanoylglycerol | cytosol | 2.7.7.41 | - | -
Phosphatidylglycerol synthase (n-C12:0) | Glycerol-3-phosphate + CDP-1,2-didodecanoylglycerol <=> CMP + Phosphatidylglycerophosphate didodecanoyl | cytosol | 2.7.8.5 | - | -
phosphatidylglycerol phosphate phosphatase (n-C14:0) | H2O + Phosphatidylglycerophosphate didodecanoyl => Phosphate + H+ + Phosphatidylglycerol didodecanoyl | cytosol | 3.1.3.27 | - | -
CDP-diacylglycerol synthetase (n-C14:0) | CTP + 1,2-ditetradecanoyl-sn-glycerol 3-phosphate <=> PPi + CDP-1,2-ditetradecanoylglycerol | cytosol | 2.7.7.41 | - | -
Phosphatidylglycerol synthase (n-C14:0) | Glycerol-3-phosphate + CDP-1,2-ditetradecanoylglycerol <=> CMP + Phosphatidylglycerophosphate ditetradecanoyl | cytosol | 2.7.8.5 | - | -
phosphatidylglycerol phosphate phosphatase (n-C14:0) | H2O + Phosphatidylglycerophosphate ditetradecanoyl => Phosphate + H+ + Phosphatidylglycerol ditetradecanoyl | cytosol | 3.1.3.27 | - | -
CDP-diacylglycerol synthetase (n-C14:1) | CTP + 1,2-ditetradec-7-enoyl-sn-glycerol 3-phosphate <=> PPi + CDP-1,2-ditetradec-7-enoylglycerol | cytosol | 2.7.7.41 | - | -
Phosphatidylglycerol synthase (n-C14:1) | Glycerol-3-phosphate + CDP-1,2-ditetradec-7-enoylglycerol <=> CMP + Phosphatidylglycerophosphate ditetradec-7-enoyl | cytosol | 2.7.8.5 | - | -
phosphatidylglycerol phosphate phosphatase (n-C14:1) | H2O + Phosphatidylglycerophosphate ditetradec-7-enoyl => Phosphate + H+ + Phosphatidylglycerol ditetradec-7-enoyl | cytosol | 3.1.3.27 | - | -
CDP-diacylglycerol synthetase (n-C16:0) | CTP + 1,2-dihexadecanoyl-sn-glycerol 3-phosphate <=> PPi + CDP-1,2-dihexadecanoylglycerol | cytosol | 2.7.7.41 | - | -
Phosphatidylglycerol synthase (n-C16:0) | Glycerol-3-phosphate + CDP-1,2-dihexadecanoylglycerol => CMP + Phosphatidylglycerophosphate dihexadecanoyl | cytosol | 2.7.8.5 | - | -
phosphatidylglycerol phosphate phosphatase (n-C16:0) | H2O + Phosphatidylglycerophosphate dihexadecanoyl => Phosphate + H+ + Phosphatidylglycerol dihexadecanoyl | cytosol | 3.1.3.27 | - | -
CDP-diacylglycerol synthetase (n-C16:1) | CTP + 1,2-dihexadec-9-enoyl-sn-glycerol 3-phosphate <=> PPi + CDP-1,2-dihexadec-9-enoylglycerol | cytosol | 2.7.7.41 | - | -
Phosphatidylglycerol synthase (n-C16:1) | Glycerol-3-phosphate + CDP-1,2-dihexadec-9-enoylglycerol <=> CMP + Phosphatidylglycerophosphate dihexadec-9-enoyl | cytosol | 2.7.8.5 | - | -
phosphatidylglycerol phosphate phosphatase (n-C16:1) | H2O + Phosphatidylglycerophosphate dihexadec-9-enoyl => Phosphate + H+ + Phosphatidylglycerol dihexadec-9-enoyl | cytosol | 3.1.3.27 | - | -
cyclopropane fatty acid synthase (Phosphatidylglycerol, n-C16:0) | 2 S-Adenosyl-L-methionine + Phosphatidylglycerol dihexadec-9-enoyl => 2 S-Adenosyl-homocysteine + 2 H+ + cyclopropane phosphatidylglycerol dihexadec-9,10-cyclo-anoyl | cytosol | 2.1.1.79 | - | -
CDP-diacylglycerol synthetase (n-C18:0) | CTP + 1,2-dioctadecanoyl-sn-glycerol 3-phosphate <=> PPi + CDP-1,2-dioctadecanoylglycerol | cytosol | 2.7.7.41 | - | -
Phosphatidylglycerol synthase (n-C18:0) | Glycerol-3-phosphate + CDP-1,2-dioctadecanoylglycerol <=> CMP + Phosphatidylglycerophosphate dioctadecanoyl | cytosol | 2.7.8.5 | - | -
phosphatidylglycerol phosphate phosphatase (n-C18:0) | H2O + Phosphatidylglycerophosphate dioctadecanoyl => Phosphate + H+ + Phosphatidylglycerol dioctadecanoyl | cytosol | 3.1.3.27 | - | -
CDP-diacylglycerol synthetase (n-C18:1) | CTP + 1,2-dioctadec-11-enoyl-sn-glycerol 3-phosphate <=> PPi + CDP-1,2-dioctadec-11-enoylglycerol | cytosol | 2.7.7.41 | - | -
Phosphatidylglycerol synthase (n-C18:1) | Glycerol-3-phosphate + CDP-1,2-dioctadec-11-enoylglycerol <=> CMP + Phosphatidylglycerophosphate dioctadec-11-enoyl | cytosol | 2.7.8.5 | - | -
phosphatidylglycerol phosphate phosphatase (n-C18:1) | H2O + Phosphatidylglycerophosphate dioctadec-11-enoyl => Phosphate + H+ + Phosphatidylglycerol dioctadec-11-enoyl | cytosol | 3.1.3.27 | - | -
cyclopropane fatty acid synthase (Phosphatidylglycerol, n-C18:0) | 2 S-Adenosyl-L-methionine + Phosphatidylglycerol dioctadec-11-enoyl => 2 S-Adenosyl-homocysteine + 2 H+ + cyclopropane phosphatidylglycerol dioctadec-11,12-cyclo-anoyl | cytosol | 2.1.1.79 | - | -
ribonucleoside-triphosphate reductase (CTP) (flavodoxin) | CTP + flavodoxin (reduced) <=> H2O + dCTP + flavodoxin (oxidized) | cytosol | - | - | -
flavodoxin reductase (NADPH) | NADPH + H+ + flavodoxin (oxidized) <=> NADP + flavodoxin (reduced) | cytosol | 1.18.1.2 | - | -
ribonucleoside-triphosphate reductase (ATP) (flavodoxin) | ATP + flavodoxin (reduced) <=> H2O + dATP + flavodoxin (oxidized) | cytosol | - | - | -
rxn90003 | H+ + dATP + 3-Phosphoglycerate <=> dADP + 1,3-Bisphospho-D-glycerate | cytosol | 2.7.2.3 | - | -
rxn90002 | H+ + 3-Phosphoglycerate + dGTP <=> 1,3-Bisphospho-D-glycerate + dGDP | cytosol | 2.7.2.3 | - | -
phosphopantothenate-cysteine ligase | CTP + L-Cysteine + 4-phosphopantothenate => Phosphate + H+ + CDP + (R)-4'-Phosphopantothenoyl-L-cysteine | cytosol | 6.3.2.5 | - | -
isoheptadecanoyl-phosphatidate cytidylyltransferase | CTP + 1,2-diisoheptadecanoyl-sn-glycerol 3-phosphate <=> PPi + CDP-1,2-diisoheptadecanoylglycerol | cytosol | 2.7.7.41 | - | -
isoheptadecanoyl-CDPdiacylglycerol:sn-glycerol-3-phosphate 3-phosphatidyltransferase | Glycerol-3-phosphate + CDP-1,2-diisoheptadecanoylglycerol => CMP + Diisoheptadecanoylphosphatidylglycerophosphate | cytosol | 2.7.8.5 | - | -
isoheptadecanoyl-Phosphatidylglycerophosphate phosphohydrolase | H2O + Diisoheptadecanoylphosphatidylglycerophosphate => Phosphate + H+ + Diisoheptadecanoylphosphatidylglycerol | cytosol | 3.1.3.27 | - | -
anteisoheptadecanoyl-phosphatidate cytidylyltransferase | CTP + 1,2-dianteisoheptadecanoyl-sn-glycerol 3-phosphate <=> PPi + CDP-1,2-dianteisoheptadecanoylglycerol | cytosol | 2.7.7.41 | - | -
anteisoheptadecanoyl-CDPdiacylglycerol:sn-glycerol-3-phosphate 3-phosphatidyltransferase | Glycerol-3-phosphate + CDP-1,2-dianteisoheptadecanoylglycerol => CMP + Dianteisoheptadecanoylphosphatidylglycerophosphate | cytosol | 2.7.8.5 | - | -
anteisoheptadecanoyl-Phosphatidylglycerophosphate phosphohydrolase | H2O + Dianteisoheptadecanoylphosphatidylglycerophosphate => Phosphate + H+ + Dianteisoheptadecanoylphosphatidylglycerol | cytosol | 3.1.3.27 | - | -
isotetradecanoyl-phosphatidate cytidylyltransferase | CTP + 1,2-diisotetradecanoyl-sn-glycerol 3-phosphate <=> PPi + CDP-1,2-diisotetradecanoylglycerol | cytosol | 2.7.7.41 | - | -
isotetradecanoyl-CDPdiacylglycerol:sn-glycerol-3-phosphate 3-phosphatidyltransferase | Glycerol-3-phosphate + CDP-1,2-diisotetradecanoylglycerol => CMP + Diisotetradecanoylphosphatidylglycerophosphate | cytosol | 2.7.8.5 | - | -
isotetradecanoyl-Phosphatidylglycerophosphate phosphohydrolase | H2O + Diisotetradecanoylphosphatidylglycerophosphate => Phosphate + H+ + Diisotetradecanoylphosphatidylglycerol | cytosol | 3.1.3.27 | - | -
isopentadecanoyl-phosphatidate cytidylyltransferase | CTP + 1,2-diisopentadecanoyl-sn-glycerol 3-phosphate <=> PPi + CDP-1,2-diisopentadecanoylglycerol | cytosol | 2.7.7.41 | - | -
isopentadecanoyl-CDPdiacylglycerol:sn-glycerol-3-phosphate 3-phosphatidyltransferase | Glycerol-3-phosphate + CDP-1,2-diisopentadecanoylglycerol => CMP + Diisopentadecanoylphosphatidylglycerophosphate | cytosol | 2.7.8.5 | - | -
isopentadecanoyl-Phosphatidylglycerophosphate phosphohydrolase | H2O + Diisopentadecanoylphosphatidylglycerophosphate => Phosphate + H+ + Diisopentadecanoylphosphatidylglycerol | cytosol | 3.1.3.27 | - | -
anteisopentadecanoyl-phosphatidate cytidylyltransferase | CTP + 1,2-dianteisopentadecanoyl-sn-glycerol 3-phosphate <=> PPi + CDP-1,2-dianteisopentadecanoylglycerol | cytosol | 2.7.7.41 | - | -
anteisopentadecanoyl-CDPdiacylglycerol:sn-glycerol-3-phosphate 3-phosphatidyltransferase | Glycerol-3-phosphate + CDP-1,2-dianteisopentadecanoylglycerol => CMP + Dianteisopentadecanoylphosphatidylglycerophosphate | cytosol | 2.7.8.5 | - | -
anteisopentadecanoyl-Phosphatidylglycerophosphate phosphohydrolase | H2O + Dianteisopentadecanoylphosphatidylglycerophosphate => Phosphate + H+ + Dianteisopentadecanoylphosphatidylglycerol | cytosol | 3.1.3.27 | - | -
isohexadecanoyl-phosphatidate cytidylyltransferase | CTP + 1,2-diisohexadecanoyl-sn-glycerol 3-phosphate <=> PPi + CDP-1,2-diisohexadecanoylglycerol | cytosol | 2.7.7.41 | - | -
isohexadecanoyl-CDPdiacylglycerol:sn-glycerol-3-phosphate 3-phosphatidyltransferase | Glycerol-3-phosphate + CDP-1,2-diisohexadecanoylglycerol => CMP + Diisohexadecanoylphosphatidylglycerophosphate | cytosol | 2.7.8.5 | - | -
isohexadecanoyl-Phosphatidylglycerophosphate phosphohydrolase | H2O + Diisohexadecanoylphosphatidylglycerophosphate => Phosphate + H+ + Diisohexadecanoylphosphatidylglycerol | cytosol | 3.1.3.27 | - | -
D-xylulose-5-phosphate:thiamin diphosphate | TPP + D-Xylulose5-phosphate <=> Glyceraldehyde3-phosphate + 2-(1,2-Dihydroxyethyl)-TPP | cytosol | 2.2.1.1, 2.2.1.3 | - | -
D-Sedoheptulose-7-phosphate:thiamin diphosphate | TPP + Sedoheptulose7-phosphate <=> ribose-5-phosphate + 2-(1,2-Dihydroxyethyl)-TPP | cytosol | 2.2.1.1 | - | -
thiamin diphosphatase, extracellular | 2 H2O + TPP => 2 Phosphate + 2 H+ + Thiamin | cytosol | 3.1.3.2 | - | -
O-Succinyl-L-homoserine succinate-lyase (adding cysteine) | Succinate + Cystathionine <=> L-Cysteine + O-Succinyl-L-homoserine | cytosol | 2.5.1.48, 4.2.99.9 | - | -
peptide-methionine:thioredoxin-disulfide S-oxidoreductase | H2O + trdox + Peptide-L-methionine <=> trdrd + Peptide-L-methionine (R)-S-oxide | cytosol | 1.8.4.12 | - | -
2'-Deoxyribonucleoside diphosphate:oxidized-thioredoxin | trdrd + Ribonucleoside diphosphate => H2O + 2'-Deoxyribonucleoside diphosphate + trdox | cytosol | 1.17.4.1 | - | -
L-methionine:thioredoxin-disulfide S-oxidoreductase [L-methionine | H2O + L-Methionine + trdox <=> trdrd + L-Methionine (R)-S-oxide | cytosol | 1.8.4.14 | - | -
2'-Deoxyribonucleoside triphosphate:oxydized-thioredoxin | Ribonucleoside triphosphate + trdrd => H2O + 2'-Deoxyribonucleoside triphosphate + trdox | cytosol | 1.17.4.2 | - | -
Taurodeoxycholate amidohydrolase | H2O + Taurodeoxycholate <=> Taurine + Deoxycholate | cytosol | 3.5.1.24 | - | -
trans-1,2-dihydrobenzene-1,2-diol:NADP+ oxidoreductase | NADP + trans-1,2-Dihydrobenzene-1,2-diol => NADPH + H+ + Catechol | cytosol | 1.3.1.20 | - | -
6-Phospho-beta-D-glucosyl-(1,4)-D-gluxose glucohydrolase | H2O + cellobiose 6-phoshate => D-Glucose + D-glucose-6-phosphate | cytosol | 3.2.1.86 | - | -
xylose isomerase | D-Glucose <=> D-Fructose | cytosol | 5.3.1.5 | - | -
ATP:D-fructose 6-phosphotransferase | ATP + D-Fructose => ADP + D-fructose-6-phosphate | cytosol | 2.7.1.1, 2.7.1.4 | - | -
Pyrophosphate:D-fructose-6-phosphate 1-phosphotransferase | PPi + D-fructose-6-phosphate => Phosphate + H+ + D-fructose-1,6-bisphosphate | cytosol | 2.7.1.90 | - | -
D-Glucose-6-phosphate ketol-isomerase | D-glucose-6-phosphate <=> D-fructose-6-phosphate | cytosol | 5.3.1.9 | - | -
Amylomaltase (maltohexaose) | Maltose + Maltohexaose <=> D-Glucose + Maltoheptaose | cytosol | 2.4.1.25 | - | -
Glucokinase | ATP + D-Glucose => ADP + beta-D-Glucose 6-phosphate | cytosol | 2.7.1.2 | - | -
beta-glucosidase (methyl-alpha-D-glucoside) | H2O + alpha-Methyl-D-glucoside <=> D-Glucose + Methanol | cytosol | 3.2.1.21 | - | -
beta-glucosidase | H2O + beta-Methylglucoside <=> D-Glucose + Methanol | cytosol | 3.2.1.21 | - | -
Protein-L-glutamate-O4-methyl-ester acylhydrolase | H2O + Protein glutamate methyl ester <=> H+ + Methanol + Protein glutamate | cytosol | 3.1.1.61 | - | -
S-Adenosyl-L-methionine:protein-L-glutamate O-methyltransferase | S-Adenosyl-L-methionine + Protein glutamate => S-Adenosyl-homocysteine + Protein glutamate methyl ester | cytosol | 2.1.1.80 | - | -
1L-myo-Inositol-1-phosphate lyase (isomerizing) | Inositol 1-phosphate <=> D-glucose-6-phosphate | cytosol | 5.5.1.4 | - | -
Glycerophosphodiester glycerophosphohydrolase | H2O + Glycerophosphodiester => Alcohol + Glycerol-3-phosphate | cytosol | 3.1.4.46 | - | -
thiol-containing-reductant:hydroperoxide oxidoreductase | H2O + Alcohol + R-S-S-R => 2 RSH + ROOH | cytosol | 1.11.1.15 | - | -
thiol-containing-reductant:hydroperoxide oxidoreductase | 2 RSH + ROOH <=> H2O + ROH + R-S-S-R | cytosol | 1.11.1.15 | - | -
G3POA_BS | Glycerol-3-phosphate + 0.1 Palmitoyl-CoA + 0.03 strcoa + 0.03 Myristoyl-CoA + 0.07 fa11coa + 0.17 fa12coa + 0.01 fa1coa + 0.2 fa3coa + 0.34 fa4coa + 0.05 fa6coa <=> CoA + 0.01 1ag3p_BS | cytosol | 2.3.1.15 | - | -
glycerol-3-phosphate O-acyltransferase | Glycerol-3-phosphate + 0.1 Palmitoyl-CoA + 0.03 strcoa + 0.03 Myristoyl-CoA + 0.07 Iso-C17:0 CoA + 0.17 Anteiso-C17:0 CoA + 0.01 Iso-C14:0 CoA + 0.2 Iso-C15:0 CoA + 0.34 Anteiso-C15:0 CoA + 0.05 Iso-C16:0 CoA <=> CoA + 0.01 1ag3p_BS | cytosol | 2.3.1.15 | - | -
glycerol-3-phosphate acyltransferase (C12:0) | Glycerol-3-phosphate + Dodecanoyl-ACP => ACP + 1-dodecanoyl-sn-glycerol 3-phosphate | cytosol | 2.3.1.15 | - | -
tetradecanoyl-ACP:[acyl-carrier-protein] transferase | CoA + Myristoyl-ACP <=> Myristoyl-CoA + ACP | cytosol | 2.3.1.1 | - | -
myristoyl-glycerol-3-phosphate O-acyltransferase | Glycerol-3-phosphate + Myristoyl-CoA => CoA + 1-tetradecanoyl-sn-glycerol 3-phosphate | cytosol | 2.3.1.15 | - | -
1-tetradecanoyl-sn-glycerol 3-phosphate O-acyltransferase (n-C14:0) | Myristoyl-ACP + 1-tetradecanoyl-sn-glycerol 3-phosphate => ACP + 1,2-ditetradecanoyl-sn-glycerol 3-phosphate | cytosol | 2.3.1.51 | - | -
1-tetradec-7-enoyl-sn-glycerol 3-phosphate O-acyltransferase (n-C14:1) | Tetradecenoyl-ACP + 1-tetradec-7-enoyl-sn-glycerol 3-phosphate <=> ACP + 1,2-ditetradec-7-enoyl-sn-glycerol 3-phosphate | cytosol | 2.3.1.51 | - | -
1-octadec-7-enoyl-sn-glycerol 3-phosphate O-acyltransferase (n-C18:1) | Octadecenoyl-ACP + 1-octadec-11-enoyl-sn-glycerol 3-phosphate <=> ACP + 1,2-dioctadec-11-enoyl-sn-glycerol 3-phosphate | cytosol | 2.3.1.51 | - | -
glycerol-3-phosphate acyltransferase (C14:1) | Glycerol-3-phosphate + Tetradecenoyl-ACP <=> ACP + 1-tetradec-7-enoyl-sn-glycerol 3-phosphate | cytosol | 2.3.1.15 | - | -
glycerol-3-phosphate acyltransferase (C18:1) | Glycerol-3-phosphate + Octadecenoyl-ACP <=> ACP + 1-octadec-11-enoyl-sn-glycerol 3-phosphate | cytosol | 2.3.1.15 | - | -
Lysophospholipase L1 (2-acylglycerophosphotidate, n-C18:1) (periplasm) | H2O + 1-octadec-11-enoyl-sn-glycerol 3-phosphate => H+ + Glycerol-3-phosphate + octadecenoate | cytosol | 3.1.1.5 | - | -
glycerol-3-phosphate acyltransferase (C14:0) | Glycerol-3-phosphate + Myristoyl-ACP => ACP + 1-tetradecanoyl-sn-glycerol 3-phosphate | cytosol | 2.3.1.15 | - | -
Lysophospholipase L1 (2-acylglycerophosphotidate, n-C14:0) (periplasm) | H2O + 1-tetradecanoyl-sn-glycerol 3-phosphate => H+ + Glycerol-3-phosphate + Myristic acid | cytosol | 3.1.1.5 | - | -
glycerol-3-phosphate acyltransferase (C16:0) | Glycerol-3-phosphate + Palmitoyl-ACP => ACP + 1-hexadecanoyl-sn-glycerol 3-phosphate | cytosol | 2.3.1.15 | - | -
1-hexadecanoyl-sn-glycerol 3-phosphate O-acyltransferase (n-C16:0) | Palmitoyl-ACP + 1-hexadecanoyl-sn-glycerol 3-phosphate => ACP + 1,2-dihexadecanoyl-sn-glycerol 3-phosphate | cytosol | 2.3.1.51 | - | -
Lysophospholipase L1 (2-acylglycerophosphotidate, n-C16:0) (periplasm) | H2O + 1-hexadecanoyl-sn-glycerol 3-phosphate => H+ + Glycerol-3-phosphate + Palmitate | cytosol | 3.1.1.5 | - | -
glycerol-3-phosphate acyltransferase (C16:1) | Glycerol-3-phosphate + Hexadecenoyl-ACP => ACP + 1-hexadec-9-enoyl-sn-glycerol 3-phosphate | cytosol | 2.3.1.15 | - | -
1-hexadec-7-enoyl-sn-glycerol 3-phosphate O-acyltransferase (n-C16:1) | Hexadecenoyl-ACP + 1-hexadec-9-enoyl-sn-glycerol 3-phosphate => ACP + 1,2-dihexadec-9-enoyl-sn-glycerol 3-phosphate | cytosol | 2.3.1.51 | - | -